Pathway: FoxO signaling pathway - Chrysoperla carnea
KEGG pathway ccrn04068
Organism: Chrysoperla carnea (Eukaryotes > Animals > Insects > other Insecta)
Projected from a reference pathway through KEGG orthologs, so not all of it need apply to this organism.
Class: Environmental Information Processing > Signal transduction

The forkhead box O (FOXO) family of transcription factors regulates the expression of genes in cellular physiological events including apoptosis, cell-cycle control, glucose metabolism, oxidative stress resistance, and longevity. A central regulatory mechanism of FOXO proteins is phosphorylation by the serine-threonine kinase Akt/protein kinase B (Akt/PKB), downstream of phosphatidylinositol 3-kinase (PI3K), in response to insulin or several growth factors. Phosphorylation at three conserved residues results in the export of FOXO proteins from the nucleus to the cytoplasm, thereby decreasing expression of FOXO target genes. In contrast, the stress-activated c-Jun N-terminal kinase (JNK) and the energy sensing AMP-activated protein kinase (AMPK), upon oxidative and nutrient stress stimuli phosphorylate and activate FoxOs. Aside from PKB, JNK and AMPK, FOXOs are regulated by multiple players through several post-translational modifications, including phosphorylation, but also acetylation, methylation and ubiquitylation.

Interactions and regulation (reference wiring, genes placed by orthology):
- Key: -> activation, -| inhibition, => induced expression, =| repressed expression, --- binding, -+- dissociation, ..> indirect effect, -/- lost interaction, ... state change.
- babo -> Smox
- ADP -> Lkb1
- Lkb1 -> AMPKalpha/alc; foxo (phosphorylation)
- AMPKalpha/alc -> foxo (phosphorylation)
- AMP -> Lkb1
- Med -> Smox
- bsk -> foxo (phosphorylation)
- nmo -| foxo (phosphorylation)
- homer -> Pi3K92E/Pi3K21B (indirect effect)
- Pi3K92E/Pi3K21B -> Phosphatidylinositol-3,4,5-trisphosphate
- Phosphatidylinositol-3,4,5-trisphosphate -> Pdk1
- Pdk1 -> IKKbeta; Akt (phosphorylation)
- Akt -> IKKbeta (phosphorylation)
- Akt -| foxo (phosphorylation)
- IKKbeta -| foxo (phosphorylation)
- IKKbeta -| Pten
- Pten -| Phosphatidylinositol-3,4,5-trisphosphate (dephosphorylation)
- dco -> foxo (phosphorylation)
- 123305769 [P38] -> foxo (phosphorylation)
- 123291916 [CDK2] -| foxo (phosphorylation)
- Art1 -> foxo (methylation)
- 123296435 [USP7]/123296855 [USP7] -| foxo
- foxo => CycB3; 123293521 [CCND2]; polo/SAK; BNIP3; Atg12; 123295367 [katE] group (123295367 [katE], 123295371 [katE], 123297610 [katE], 123299251 [katE]); Sod2; tefu; 123298021 [pckA]; G6P; 123298172 [FBXO25_32]
- Egfr -> drk
- drk -> 123300257 [SOS]
- 123300257 [SOS] -> Ras85D
- Ras85D -> 123291750 [BRAF]
- 123291750 [BRAF] -> Dsor1 (phosphorylation)
- Dsor1 -> rl (phosphorylation)
- rl -| foxo (phosphorylation)

Genes:
- Pi3K92E (123295431): phosphatidylinositol 4,5-bisphosphate 3-kinase catalytic subunit delta isoform [K00922; EC 2.7.1.153]
- G6P (123300261): glucose-6-phosphatase catalytic subunit 1 [K01084; EC 3.1.3.9]
- Pten (123299978): phosphatidylinositol 3,4,5-trisphosphate 3-phosphatase and dual-specificity protein phosphatase PTEN isoform X1 [K01110; EC 3.1.3.16, 3.1.3.48, 3.1.3.67]
- 123298021: phosphoenolpyruvate carboxykinase [GTP]-like isoform X1 [K01596; EC 4.1.1.32]
- 123291916: cyclin-dependent kinase 2-like [K02206; EC 2.7.11.22]
- Pi3K21B (123302198): phosphoinositide-3-kinase regulatory subunit alpha/beta/delta [K02649]
- 123300257: son of sevenless [K03099]
- 123295367: catalase-like isoform X1 [K03781; EC 1.11.1.6]
- 123295371: catalase-like isoform X1 [K03781; EC 1.11.1.6]
- 123297610: catalase-like [K03781; EC 1.11.1.6]
- 123299251: catalase-like isoform X1 [K03781; EC 1.11.1.6]
- Skp2 (123290605): F-box and leucine-rich repeat protein 1 (S-phase kinase-associated protein 2) [K03875]
- Egfr (123296564): epidermal growth factor receptor [K04361; EC 2.7.10.1]
- drk (123295407): growth factor receptor-bound protein 2 [K04364]
- 123291750: raf homolog serine/threonine-protein kinase Raf [K04365; EC 2.7.11.1]
- Dsor1 (123293365): dual specificity mitogen-activated protein kinase kinase dSOR1 isoform X1 [K04368; EC 2.7.12.2]
- rl (123295787): mitogen-activated protein kinase 1 [K04371; EC 2.7.11.24]
- bsk (123300041): stress-activated protein kinase JNK isoform X1 [K04440; EC 2.7.11.24]
- 123305769: mitogen-activated protein kinase p38b-like isoform X1 [K04441; EC 2.7.11.24]
- Akt (123300212): RAC serine/threonine-protein kinase [K04456; EC 2.7.11.1]
- nmo (123294772): serine/threonine-protein kinase NLK [K04468; EC 2.7.11.24]
- 123293288: CREB-binding protein-like isoform X1 [K04498; EC 2.3.1.48]
- Med (123302614): mothers against decapentaplegic homolog 4 [K04501]
- 123302077: insulin-like receptor isoform X1 [K04527; EC 2.7.10.1]
- Sod2 (123301613): superoxide dismutase [Mn] 1, mitochondrial isoform X1 [K04564; EC 1.15.1.1]
- babo (123295217): TGF-beta receptor type-1 isoform X1 [K04674; EC 2.7.11.30]
- tefu (123300496): serine-protein kinase ATM [K04728; EC 2.7.11.1]
- 123293403: insulin-like growth factor 1 receptor [K05087; EC 2.7.10.1]
- Pdk1 (123297816): putative 3-phosphoinositide-dependent protein kinase 2 isoform X1 [K06276; EC 2.7.11.1]
- polo (123290477): serine/threonine-protein kinase polo isoform X1 [K06631; EC 2.7.11.21]
- AMPKalpha (123299560): 5'-AMP-activated protein kinase catalytic subunit alpha-2 isoform X1 [K07198; EC 2.7.11.31]
- alc (123294457): 5'-AMP-activated protein kinase, regulatory beta subunit [K07199]
- IKKbeta (123299767): inhibitor of nuclear factor kappa-B kinase subunit alpha isoform X1 [K07209; EC 2.7.11.10]
- Lkb1 (123305816): serine/threonine-protein kinase STK11 [K07298; EC 2.7.11.1]
- Ras85D (123297571): GTPase KRas [K07827]
- Atg12 (123295494): ubiquitin-like protein ATG12 [K08336]
- SAK (123299101): serine/threonine-protein kinase PLK4 [K08863; EC 2.7.11.21]
- dco (123296940): casein kinase I isoform X1 [K08960; EC 2.7.11.1]
- 123295275: fork head domain transcription factor slp2-like [K09385]
- foxo (123302118): forkhead box protein O [K09408]
- 123293521: G1/S-specific cyclin-D2 [K10151]
- 123298172: F-box protein 25/32 [K10305]
- Sirt1 (123297301): NAD-dependent protein deacetylase sirtuin-1 [K11411; EC 2.3.1.286]
- Art1 (123294068): protein arginine N-methyltransferase 1 isoform X1 [K11434; EC 2.1.1.319]
- 123296435: ubiquitin carboxyl-terminal hydrolase 7-like [K11838; EC 3.4.19.12]
- 123296855: ubiquitin carboxyl-terminal hydrolase 7-like [K11838; EC 3.4.19.12]
- homer (123301501): homer [K15010]
- BNIP3 (123302664): BCL2/adenovirus E1B 19 kDa protein-interacting protein 3 [K15464]
- CycB3 (123303041): G2/mitotic-specific cyclin-B3 [K21771]
- Smox (123299982): mothers against decapentaplegic homolog 3 [K23605]
